Organism: Pseudidiomarina marina. Proteins placed by automatic annotation (unreviewed entries).

Member: 3-deoxy-8-phosphooctulonate synthase (EC 2.5.1.55). Genes: kdsA (CWI76_04280, A0A432YLF3)
  D-arabinose 5-phosphate + phosphoenolpyruvate + H2O = 3-deoxy-alpha-D-manno-2-octulosonate-8-phosphate + phosphate [RHEA:14053]
Member: Kdo2-lipid IVA acyltransferase (EC 2.3.1.241). Genes: lpxL (CWI76_00215, A0A432YL92)
  an alpha-Kdo-(2->4)-alpha-Kdo-(2->6)-lipid IVA + a fatty acyl-[ACP] = an alpha-Kdo-(2->4)-alpha-Kdo-(2->6)-(acyl)-lipid IVA + holo-[ACP] [RHEA:69396]

Pathway: lipopolysaccharide biosynthesis (bacterial outer membrane biogenesis) in Pseudidiomarina marina.
